O-Antigen nucleotide sugar biosynthesis - Primulina huaijiensis
KEGG pathway phua00541
Organism: Primulina huaijiensis (Eukaryotes > Plants > Eudicots > African violet family)
The steps and any description are KEGG's general ones. This genome's genes are matched to them by orthology.
Only part of this genome's gene assignments is listed here.
Class: Metabolism > Glycan biosynthesis and metabolism

[UDP-L-Rha biosynthesis, UDP-Glc => UDP-L-Rha (module M01021, complete in this genome)]
1. UDP-glucose => UDP-4-dehydro-6-deoxy-D-glucose. UDP-glucose <=> UDP-4-dehydro-6-deoxy-D-glucose + H2O (R00293, EC 4.2.1.76). Catalysed by UDP-glucose 4,6-dehydratase: 140964410, 140966790, 140969693, 140977150, 140980413, 140987533.
2. UDP-4-dehydro-6-deoxy-D-glucose <=> UDP-4-keto-rhamnose (R08704, EC 1.1.1.-, 5.1.3.-). Catalysed by 3,5-epimerase/4-reductase: 140977994.
3. UDP-4-keto-rhamnose => UDP-L-rhamnose. UDP-4-keto-rhamnose + NADPH + H+ <=> UDP-L-rhamnose + NADP+ (R08705, EC 1.1.1.-). Catalysed by 3,5-epimerase/4-reductase: 140977994.

[GDP-L-Fuc biosynthesis, GDP-Man => GDP-L-Fuc (module M01016, complete in this genome)]
1. GDP-mannose => GDP-4-dehydro-6-deoxy-D-mannose. GDP-mannose <=> GDP-4-dehydro-6-deoxy-D-mannose + H2O (R00888, EC 4.2.1.47). Catalysed by GDPmannose 4,6-dehydratase: 140974226.
2. GDP-4-dehydro-6-deoxy-D-mannose => GDP-L-fucose. GDP-L-fucose + NADP+ <=> GDP-4-dehydro-6-deoxy-D-mannose + NADPH + H+ (R05692, EC 1.1.1.271). Catalysed by GDP-L-fucose synthase: 140968476.

[CMP-KDO biosynthesis, ribulose-5P => CMP-KDO (module M00063, partly present)]
1. D-Ribulose 5-phosphate <=> D-Arabinose 5-phosphate. D-Arabinose 5-phosphate <=> D-Ribulose 5-phosphate (R01530, EC 5.3.1.13). Catalysed by arabinose-5-phosphate isomerase: 140967479, 140978630.
2. D-Arabinose 5-phosphate => 3-Deoxy-D-manno-octulosonate 8-phosphate. 3-Deoxy-D-manno-octulosonate 8-phosphate + Orthophosphate <=> Phosphoenolpyruvate + D-Arabinose 5-phosphate + H2O (R03254, EC 2.5.1.55). Catalysed by 2-dehydro-3-deoxyphosphooctonate aldolase (KDO 8-P synthase): 140978114, 140981468.
3. 3-Deoxy-D-manno-octulosonate 8-phosphate => 3-Deoxy-D-manno-octulosonate. Reaction R03350.
4. 3-Deoxy-D-manno-octulosonate => CMP-3-deoxy-D-manno-octulosonate. CTP + 3-Deoxy-D-manno-octulosonate <=> Diphosphate + CMP-3-deoxy-D-manno-octulosonate (R03351, EC 2.7.7.38). Catalysed by 3-deoxy-manno-octulosonate cytidylyltransferase (CMP-KDO synthetase): 140965220, 140987339.

[Further reactions]
- UDP-glucose => UDP-glucuronate. UDP-glucose + H2O + 2 NAD+ <=> UDP-glucuronate + 2 NADH + 2 H+ (R00286, EC 1.1.1.22). Catalysed by UDPglucose 6-dehydrogenase: 140964964, 140973576, 140983380, 140991459.
- D-Mannose 1-phosphate <=> GDP-mannose. GTP + D-Mannose 1-phosphate <=> Diphosphate + GDP-mannose (R00885, EC 2.7.7.13). Catalysed by mannose-1-phosphate guanylyltransferase: 140957742, 140965874, 140967616, 140970512, 140972915.
- Ferricytochrome b5 => Ferrocytochrome b5. NADH + 2 Ferricytochrome b5 <=> NAD+ + 2 Ferrocytochrome b5 + H+ (R00100, EC 1.6.2.2). Catalysed by cytochrome-b5 reductase: 140971369, 140982557, 140990815.
- D-Glucose 1-phosphate <=> UDP-glucose. UTP + D-Glucose 1-phosphate <=> Diphosphate + UDP-glucose (R00289, EC 2.7.7.64, 2.7.7.9). Catalysed by UTP--glucose-1-phosphate uridylyltransferase: 140963895, 140975797; UDP-sugar pyrophosphorylase: 140975141, 140989960.
- N-Acetyl-alpha-D-glucosamine 1-phosphate => UDP-N-acetyl-alpha-D-glucosamine. UTP + N-Acetyl-alpha-D-glucosamine 1-phosphate <=> Diphosphate + UDP-N-acetyl-alpha-D-glucosamine (R00416, EC 2.7.7.23). Catalysed by UDP-N-acetylglucosamine/UDP-N-acetylgalactosamine diphosphorylase: 140959166.

[Modules complete in this genome]
- GDP-L-Fuc biosynthesis, GDP-Man => GDP-L-Fuc (M01016)
- UDP-L-Rha biosynthesis, UDP-Glc => UDP-L-Rha (M01021)
